DTDP-L-rhamnose biosynthesis in Muriicola jejuensis

Class: Carbohydrate biosynthesis. Proteins placed by automatic annotation (unreviewed entries).

Member: dTDP-4-dehydrorhamnose 3,5-epimerase (EC 5.1.3.13). Genes: rfbC (GWK09_05250, A0A6P0UBD1)
  dTDP-4-dehydro-6-deoxy-alpha-D-glucose = dTDP-4-dehydro-beta-L-rhamnose [RHEA:16969]
Member: dTDP-4-dehydrorhamnose reductase (EC 1.1.1.133). Genes: rfbD (GWK09_05245, A0A6P0U9D3), GWK09_00240 (A0A6P0UC84)
  dTDP-beta-L-rhamnose + NADP(+) = dTDP-4-dehydro-beta-L-rhamnose + NADPH + H(+) [RHEA:21796]
